Sulfate assimilation in Eptatretus burgeri

Class: Sulfur metabolism. Proteins placed by automatic annotation (unreviewed entries).

Member: sulfate adenylyltransferase (EC 2.7.7.4). Genes: ENSEBUG00000016414.1 (A0A8C4R8Y9)
  sulfate + ATP + H(+) = adenosine 5'-phosphosulfate + diphosphate [RHEA:18133]
